Organism: Triticum turgidum
Source: MapMan bin assignment (PLAZA 5.0)

Polypeptide (2):
TRITD2Av1G182060, TRITD2Bv1G149490

Receptor (5):
TRITD5Av1G133370, TRITD2Bv1G042140, TRITD2Av1G033220, TRITD5Bv1G112520, TRITD3Bv1G073680

MapMan bin: Phytohormone action > signalling peptides > NCRP (non-cysteine-rich-peptide) category > IDL-peptide activity
Identifier: 11.10.1.5
Parent bin: Phytohormone action > signalling peptides > NCRP (non-cysteine-rich-peptide) category
Child terms with annotated genes: Phytohormone action > signalling peptides > NCRP (non-cysteine-rich-peptide) category > IDL-peptide activity > IDA/IDL-precursor polypeptide (2); Phytohormone action > signalling peptides > NCRP (non-cysteine-rich-peptide) category > IDL-peptide activity > IDA/IDL-peptide receptor (HAESA) (5)
